Lysine metabolism in Lactobacillus animalis ERR2221280
Subsystem of AGORA2 Lactobacillus animalis ERR2221280, a genome-scale metabolic model of Lactobacillus animalis ERR2221280, version 2.01. It holds 4 reactions and 3 genes.
Reactions are grouped by the subsystem they have in other AGORA2 strains.

reaction | equation | compartment | EC | gene rule | PMID
N-acetyl-L,L-diaminopimelate deacetylase | Water + N6-Acetyl-LL-2,6-diaminoheptanedioate <-> LL-2,6-Diaminoheptanedioate + Acetate | cytoplasm | 3.5.1.47 | ERR2221280.contigs.RAST.CDS.1025 | -
diaminopimelate epimerase | LL-2,6-Diaminoheptanedioate <-> meso-2,6-Diaminoheptanedioate | cytoplasm | 5.1.1.7 | ERR2221280.contigs.RAST.CDS.1022 | -
diaminopimelate decarboxylase | meso-2,6-Diaminoheptanedioate + proton -> Carbon dioxide + L-lysine | cytoplasm | 4.1.1.20 | ERR2221280.contigs.RAST.CDS.1023 | -
L-2-Amino-6-oxopimelate conversion to 2,3,4,5-Tetrahydrodipicolinate (spontaneous) | L-2-Amino-6-oxopimelate -> Water + proton + 2,3,4,5-Tetrahydrodipicolinate | cytoplasm | - | - | -

Genes: ERR2221280.contigs.RAST.CDS.1025, ERR2221280.contigs.RAST.CDS.1023, ERR2221280.contigs.RAST.CDS.1022